Target: Pld1
Organism: Rattus norvegicus (translated from human by orthology)
Evidence: text mining, prediction, high-throughput screens or automatic expansion of pathway diagrams; not curated as such by hand
Identifier: P70496
Protein name: Phospholipase D1

Text-mined or predicted regulation:
Phosphorylation at Thr147 by Rps6ka3 [REACH, Sparser; PMID 26437780, 30728767]